Organism: Nocardiopsis alba ATCC BAA-2165, genome GCF_000294515.1 (Actinomycetota); 12 of 16 orthologous groups of one pathway present.

- GltA, Citrate synthase (COG0372; EC 2.3.3.16): B005_RS11035 (WP_026124999.1, 428 aa)
- AcnA, Aconitase A (COG1048; EC 4.2.1.3): B005_RS24280 (WP_014913034.1, 907 aa)
- Icd, Isocitrate dehydrogenase (COG0538; EC 1.1.1.42): B005_RS05130 (WP_014908604.1, 405 aa)
- LeuB, Isocitrate dehydrogenase (COG0473; EC 1.1.1.42): B005_RS13625 (WP_017535465.1, 354 aa), B005_RS22790 (WP_014910590.1, 362 aa)
- SucA, 2-oxoglutarate dehydrogenase complex, dehydrogenase (E1) component (COG0567; EC 1.2.4.2): B005_RS03840 (WP_014911645.1, 1208 aa)
- SucD, Succinyl-CoA synthetase, alpha subunit (COG0074; EC 6.2.1.5): B005_RS12940 (WP_014910114.1, 292 aa)
- SucC, Succinyl-CoA synthetase, beta subunit (COG0045; EC 6.2.1.5): B005_RS12935 (WP_014910146.1, 393 aa)
- SdhA, Succinate dehydrogenase, flavoprotein subunit (COG1053; EC 1.3.5.1): B005_RS01375 (WP_014912480.1, 472 aa), B005_RS05005 (WP_014913164.1, 648 aa), B005_RS19715 (WP_014909557.1, 490 aa)
- SdhB/FrdB, Succinate dehydrogenase, Fe-S protein subunit (COG0479; EC 1.3.5.1): B005_RS05000 (WP_014913004.1, 248 aa)
- FumC, Fumarase hydratase, class II (COG0114; EC 4.2.1.2): B005_RS13205 (WP_014913620.1, 462 aa)
- Mdh, Malate dehydrogenase (COG0039; EC 1.1.1.37): B005_RS16650 (WP_014913378.1, 329 aa)
- AllD, Malate dehydrogenase (COG2055; EC 1.1.1.37): B005_RS19130 (WP_014912624.1, 379 aa)
Not found in this genome: AcnB (COG1049), IcdM (COG2838), TtdA (COG1951), FumA (COG1838)

Pathway or system: TCA cycle.
